NAD(+) biosynthesis in Streptomyces fagopyri

Class: Cofactor biosynthesis. Proteins placed by automatic annotation (unreviewed entries).

Sub-pathway: iminoaspartate from L-aspartate (oxidase route)
Step 1 of 1: L-aspartate oxidase (EC 1.4.3.16). Genes: GFH48_18605 (A0A5Q0LDK2)
  L-aspartate + O2 = iminosuccinate + H2O2 [RHEA:25876]

Sub-pathway: nicotinate D-ribonucleotide from nicotinate
Step 1 of 1: nicotinate phosphoribosyltransferase (EC 6.3.4.21). Genes: GFH48_25045 (A0A5Q0LHT5)
  5-phospho-alpha-D-ribose 1-diphosphate + nicotinate + ATP + H2O = nicotinate beta-D-ribonucleotide + ADP + phosphate + diphosphate [RHEA:36163]

Sub-pathway: quinolinate from L-kynurenine
Step 2 of 3: kynureninase (EC 3.7.1.3). Genes: kynU (GFH48_19515, A0A5Q0LE93)
  L-kynurenine + H2O = anthranilate + L-alanine + H(+) [RHEA:16813]
  3-hydroxy-L-kynurenine + H2O = 3-hydroxyanthranilate + L-alanine + H(+) [RHEA:25143]

Sub-pathway: quinolinate from iminoaspartate
Step 1 of 1: quinolinate synthase (EC 2.5.1.72). Genes: nadA (GFH48_29135, A0A5Q0LJY7)
  iminosuccinate + dihydroxyacetone phosphate = quinolinate + phosphate + 2 H2O + H(+) [RHEA:25888]

Sub-pathway: nicotinate D-ribonucleotide from quinolinate
Step 1 of 1: nicotinate-nucleotide diphosphorylase (carboxylating) (EC 2.4.2.19). Genes: GFH48_18600 (A0A5Q0LP67)
  nicotinate beta-D-ribonucleotide + CO2 + diphosphate = quinolinate + 5-phospho-alpha-D-ribose 1-diphosphate + 2 H(+) [RHEA:12733]

Sub-pathway: deamido-NAD(+) from nicotinate D-ribonucleotide
Step 1 of 1: nicotinate-nucleotide adenylyltransferase (EC 2.7.7.18). Genes: nadD (GFH48_26865, A0A5Q0LRH5)
  nicotinate beta-D-ribonucleotide + ATP + H(+) = deamido-NAD(+) + diphosphate [RHEA:22860]

Sub-pathway: NAD(+) from deamido-NAD(+) (L-Gln route)
Step 1 of 1: NAD(+) synthase (glutamine-hydrolyzing) (EC 6.3.5.1). Genes: nadE (GFH48_28745, A0A5Q0LPN2)
  deamido-NAD(+) + L-glutamine + ATP + H2O = L-glutamate + AMP + diphosphate + NAD(+) + H(+) [RHEA:24384]
